Biotin biosynthesis in Aaosphaeria arxii CBS 175.79

Class: Cofactor biosynthesis. Proteins placed by automatic annotation (unreviewed entries).

Other members. Genes: BU24DRAFT_496798 (A0A6A5XAH0), BU24DRAFT_357557 (A0A6A5XAU9)
